Pentose phosphate pathway in Nocardioides ganghwensis

Class: Carbohydrate degradation. Proteins placed by automatic annotation (unreviewed entries).

Sub-pathway: D-glyceraldehyde 3-phosphate and beta-D-fructose 6-phosphate from D-ribose 5-phosphate and D-xylulose 5-phosphate (non-oxidative stage)
Step 2 of 3: transaldolase (EC 2.2.1.2). Genes: tal (EUA07_07605, A0A4Q2SDC0)
  D-sedoheptulose 7-phosphate + D-glyceraldehyde 3-phosphate = D-erythrose 4-phosphate + beta-D-fructose 6-phosphate [RHEA:17053]

Sub-pathway: D-ribulose 5-phosphate from D-glucose 6-phosphate (oxidative stage)
Step 1 of 3: glucose-6-phosphate dehydrogenase (NADP(+)) (EC 1.1.1.49); glucose-6-phosphate dehydrogenase [NAD(P)(+)] (EC 1.1.1.363). Genes: zwf (EUA07_16075, A0A4Q2S9P6), zwf (EUA07_17675, A0A4Q2SBK2), zwf (EUA07_07615, A0A4Q2SCJ7)
  D-glucose 6-phosphate + NADP(+) = 6-phospho-D-glucono-1,5-lactone + NADPH + H(+) [RHEA:15841]
Step 2 of 3: 6-phosphogluconolactonase (EC 3.1.1.31). Genes: pgl (EUA07_07625, A0A4V1RMN8)
  6-phospho-D-glucono-1,5-lactone + H2O = 6-phospho-D-gluconate + H(+) [RHEA:12556]
